Upstream protein: Dram1
Organism: Rattus norvegicus (translated from human by orthology)
Modification: phosphorylation
Evidence: text mining, prediction, high-throughput screens or automatic expansion of pathway diagrams; not curated as such by hand; the effect may be indirect

Proteins and sites reported downstream:
- Rps6: Ser236 [REACH; PMID 30902093]; Ser244 [REACH; PMID 30902093]